Organism: Lactococcus protaetiae. Proteins placed by automatic annotation (unreviewed entries).

Sub-pathway: GMP from XMP (L-Gln route)
Step 1 of 1: GMP synthase (glutamine-hydrolyzing) (EC 6.3.5.2). Genes: guaA (FLP15_07420, A0A514Z917)
  XMP + L-glutamine + ATP + H2O = GMP + L-glutamate + AMP + diphosphate + 2 H(+) [RHEA:11680]

Pathway: GMP biosynthesis (purine metabolism) in Lactococcus protaetiae.
